Protein homeostasis > proteolysis > cysteine-type peptidase activities
Asparagus officinalis, MapMan bin assignment (PLAZA 5.0)

Identifier: 19.4.1
Parent bin: Protein homeostasis > proteolysis
Child terms with annotated genes: Protein homeostasis > proteolysis > cysteine-type peptidase activities > C1-class protease (Papain) (21); Protein homeostasis > proteolysis > cysteine-type peptidase activities > C2-class calcium-activated protease (Phytocalpain) (1); Protein homeostasis > proteolysis > cysteine-type peptidase activities > C13-class asparaginyl endopeptidase (Legumain) (2); Protein homeostasis > proteolysis > cysteine-type peptidase activities > C15-class pyrrolidone-carboxylate peptidase (3); Protein homeostasis > proteolysis > cysteine-type peptidase activities > C26-class gamma-glutamyl peptidase (2); Protein homeostasis > proteolysis > cysteine-type peptidase activities > C50-class protease separase (AESP) (3); Protein homeostasis > proteolysis > cysteine-type peptidase activities > C97-class peptidase (PPPDE) (9)

Protein homeostasis > proteolysis > cysteine-type peptidase activities > C1-class protease (Papain) (21):
evm.TU.AsparagusV1_01.138.V1.1 evm.TU.AsparagusV1_01.2550.V1.1 evm.TU.AsparagusV1_02.1569.V1.1 evm.TU.AsparagusV1_02.2292.V1.1 evm.TU.AsparagusV1_02.914.V1.1 evm.TU.AsparagusV1_02.927.V1.1 evm.TU.AsparagusV1_02.934.V1.1 evm.TU.AsparagusV1_03.3185.V1.1 evm.TU.AsparagusV1_04.1324.V1.1 evm.TU.AsparagusV1_04.2026.V1.1 evm.TU.AsparagusV1_05.1515.V1.1 evm.TU.AsparagusV1_05.3105.V1.1 evm.TU.AsparagusV1_05.3255.V1.1 evm.TU.AsparagusV1_05.488.V1.1 evm.TU.AsparagusV1_05.500.V1.1 evm.TU.AsparagusV1_05.503.V1.1 evm.TU.AsparagusV1_06.406.V1.1 evm.TU.AsparagusV1_07.2884.V1.1 evm.TU.AsparagusV1_09.1059.V1.1 evm.TU.AsparagusV1_09.1675.V1.1 evm.TU.AsparagusV1_09.915.V1.1

Protein homeostasis > proteolysis > cysteine-type peptidase activities > C2-class calcium-activated protease (Phytocalpain) (1):
evm.TU.AsparagusV1_05.2605.V1.1

Protein homeostasis > proteolysis > cysteine-type peptidase activities > C13-class asparaginyl endopeptidase (Legumain) (2):
evm.TU.AsparagusV1_05.2893.V1.1, evm.TU.AsparagusV1_08.2523.V1.1

Protein homeostasis > proteolysis > cysteine-type peptidase activities > C15-class pyrrolidone-carboxylate peptidase (3):
- evm.TU.AsparagusV1_05.211.V1.1
- evm.TU.AsparagusV1_07.1185.V1.1
- evm.TU.AsparagusV1_08.3269.V1.1

Protein homeostasis > proteolysis > cysteine-type peptidase activities > C26-class gamma-glutamyl peptidase (2):
- evm.TU.AsparagusV1_03.1645.V1.1
- evm.TU.AsparagusV1_05.2577.V1.1

Protein homeostasis > proteolysis > cysteine-type peptidase activities > C50-class protease separase (AESP) (3):
- evm.TU.AsparagusV1_05.2782.V1.1
- evm.TU.AsparagusV1_05.2783.V1.1
- evm.TU.AsparagusV1_08.1116.V1.1

Protein homeostasis > proteolysis > cysteine-type peptidase activities > C97-class peptidase (PPPDE) (9):
- evm.TU.AsparagusV1_01.789.V1.1
- evm.TU.AsparagusV1_04.3231.V1.1
- evm.TU.AsparagusV1_05.2667.V1.1
- evm.TU.AsparagusV1_06.1198.V1.1
- evm.TU.AsparagusV1_08.1166.V1.1
- evm.TU.AsparagusV1_08.221.V1.1
- evm.TU.AsparagusV1_08.328.V1.1
- evm.TU.AsparagusV1_08.778.V1.1
- evm.TU.AsparagusV1_10.247.V1.1
